A KEGG organism pathway
Organism: Hippoglossus stenolepis (Pacific halibut) (Eukaryotes > Animals > Fishes > other Teleostei)
Projected from a reference pathway through KEGG orthologs, so not all of it need apply to this organism.

[Interactions and regulation (reference wiring, genes placed by orthology)]
lamc3 group (lamc3, lamb4, lama1, lama2, lama5, lama4, lamb2l, lamb2, lamc1, lamc2, 118117187 [LAMA3_5], 118102000 [LAMB1], 118105406 [LAMB3]) activates the complex of itgb1a/118117896 [ITGB1] + itga3b/118123769 [ITGA3].
vcam1b activates the complex of itga9 + itgb1a/118117896 [ITGB1].
fn1b/fn1a activates the complex of itgb1a/118117896 [ITGB1] + itga5/118104946 [ITGA5].
fn1b/fn1a activates the complex of itgav + itgb1a/118117896 [ITGB1].
col1a1b group (col1a1b, col1a1a, col1a2, col2a1b, col2a1a, col4a6, col4a5, col4a4, col4a2, col4a1, col6a4a, col6a1, col6a2, col9a1a, col9a3, col9a1b, col9a2, 118106630 [COL4A], 118117558 [COL4A], 118117572 [COL4A], 118119603 [COL6A], 118119821 [COL6A], 118124360 [COL9A]) activates the complex of itgb1a/118117896 [ITGB1] + itga1.
lamc3 group activates the complex of itgb1a/118117896 [ITGB1] + itga1.
col1a1b group activates the complex of itga2.2 + itgb1a/118117896 [ITGB1].
lamc3 group activates the complex of itga2.2 + itgb1a/118117896 [ITGB1].
chad activates the complex of itga2.2 + itgb1a/118117896 [ITGB1].
reln activates the complex of itgb1a/118117896 [ITGB1] + itga3b/118123769 [ITGA3].
thbs3a group (thbs3a, thbs4a, thbs2a, thbs4b, thbs1b, 118100262 [THBS2S], 118120660 [THBS2S], 118116277 [THBS1]) activates the complex of itgb1a/118117896 [ITGB1] + itga3b/118123769 [ITGA3].
lamc3 group activates the complex of itgb1a/118117896 [ITGB1] + itga6b/itga6a/118112717 [ITGA6].
tnxba group (tnxba, tncb, tnn, tnr, tnca, 118124397 [TN]) activates the complex of itga9 + itgb1a/118117896 [ITGB1].
vcam1b activates the complex of itgb1a/118117896 [ITGB1] + itga4.
118101979 [C3]/118103836 [C3]/118125095 [C3] activates itgb2.
fga group (fga, fgb, fgg, 118117681 [FGG]) activates itgb2.
fn1b/fn1a activates the complex of itga8 + itgb1a/118117896 [ITGB1].
vtna/vtnb activates the complex of itga8 + itgb1a/118117896 [ITGB1].
tnxba group activates the complex of itga8 + itgb1a/118117896 [ITGB1].
fbn1 activates the complex of itgb1a/118117896 [ITGB1] + itga5/118104946 [ITGA5].
thbs3a group activates the complex of itgb1a/118117896 [ITGB1] + itga5/118104946 [ITGA5].
vtna/vtnb activates the complex of itgav + itgb1a/118117896 [ITGB1].
vtna/vtnb activates the complex of itgav + itgb3a/118100614 [ITGB3].
fn1b/fn1a activates the complex of itgav + itgb3a/118100614 [ITGB3].
vwf activates the complex of itgav + itgb3a/118100614 [ITGB3].
col1a1b group activates the complex of itga10 + itgb1a/118117896 [ITGB1].
col1a1b group activates the complex of itga11b/itga11a + itgb1a/118117896 [ITGB1].
lamc3 group activates the complex of itgb1a/118117896 [ITGB1] + itga7.
lamc3 group activates the complex of itga6b/itga6a/118112717 [ITGA6] + itgb4.
fn1b/fn1a activates itga4.
fn1b/fn1a activates the complex of itgb1a/118117896 [ITGB1] + itga4.
thbs3a group activates the complex of itgb1a/118117896 [ITGB1] + itga4.
vcam1b activates itga4.
118101979 [C3]/118103836 [C3]/118125095 [C3] activates itgb2.
fga group activates itgb2.
vcam1b activates itgb2.
fga group activates itgb2.
The complex of npnta/118102894 [NPNT] + frem1a group (frem1a, frem2b, frem1b, frem2a) + fras1 activates the complex of itga8 + itgb1a/118117896 [ITGB1].
fn1b/fn1a activates itgb3a/118100614 [ITGB3].
vwf activates itgb3a/118100614 [ITGB3].
thbs3a group activates itgb3a/118100614 [ITGB3].
fga group activates itgb3a/118100614 [ITGB3].
thbs3a group activates the complex of itgav + itgb3a/118100614 [ITGB3].
vtna/vtnb activates the complex of itgav + itgb5.
fga group activates the complex of itgav + itgb3a/118100614 [ITGB3].
tgfb1a activates the complex of itgav + itgb5.
fn1b/fn1a activates itgb2.
vtna/vtnb activates itgb3a/118100614 [ITGB3].
fn1b/fn1a activates the complex of itgb6 + itgav.
tnxba group activates the complex of itgb6 + itgav.
fn1b/fn1a activates the complex of itgb8 + itgav.
tgfb1a activates the complex of itgb6 + itgav.
tgfb1a activates the complex of itgb8 + itgav.
chad group (lamc3, chad, col1a1b, col1a1a, col1a2, col2a1b, col2a1a, col4a6, col4a5, col4a4, col4a2, col4a1, col6a4a, col6a1, col6a2, col9a1a, col9a3, col9a1b, col9a2, thbs3a, thbs4a, thbs2a, thbs4b, frem1a, frem2b, frem1b, frem2a, fbn1, fga, fgb, fgg, lamb4, fn1b, fn1a, npnta, lama1, lama2, tnxba, tncb, tnn, tnr, tnca, lama5, lama4, lamb2l, lamb2, lamc1, lamc2, reln, tgfb1a, thbs1b, vcam1b, vtna, vtnb, vwf, fras1, 118106630 [COL4A], 118117558 [COL4A], 118117572 [COL4A], 118119603 [COL6A], 118119821 [COL6A], 118124360 [COL9A], 118100262 [THBS2S], 118120660 [THBS2S], 118117681 [FGG], 118102894 [NPNT], 118124397 [TN], 118117187 [LAMA3_5], 118102000 [LAMB1], 118105406 [LAMB3], 118116277 [THBS1], 118101979 [C3], 118103836 [C3], 118125095 [C3], 118109098 [CDH1], 118118848 [CDH1], 124851067 [CDH1]) activates the complex of itgb1a group (itgb1a, itgb2, itgb3a, itgb4, itgb5, itgb6, itgb8, 118117896 [ITGB1], 118100614 [ITGB3]) + itga11b group (itga11b, itga11a, itga6b, itga6a, itga1, itga2.2, itga3b, itga4, itga5, itga7, itga9, itgav, itga10, itga8, 118112717 [ITGA6], 118123769 [ITGA3], 118104946 [ITGA5], 118104052 [ITGAL]).
The complex of itgb1a group + itga11b group activates flna/flnba, tln2b/tln2a/tln1, 118118985 [VCL], 118114909 [PXN], actn4/actn1, fermt2/fermt1/fermt3b, the complex of parvb/parvg/parvaa + lims1/118119744 [LIMS1_2] + ilk/118106044 [ILK], ptk2aa/118113315 [PTK2] and src/118104547 [SRC].
118114909 [PXN] activates actb1 group (actb1, actb2, 118114725 [ACTB_G1], 118114726 [ACTB_G1], 124851089 [ACTB_G1]).
118118985 [VCL] activates actb1 group.
tln2b/tln2a/tln1 activates actb1 group.
flna/flnba activates actb1 group.
The complex of parvb/parvg/parvaa + lims1/118119744 [LIMS1_2] + ilk/118106044 [ILK] activates actb1 group and arhgef6.
arhgef6 activates rac1b group (rac1b, rac2, rac3a, 118100454 [RAC1], 118100767 [RAC3]) and cdc42l group (cdc42l, 118104534 [CDC42], 118110581 [CDC42], 118124665 [CDC42]).
cdc42l group indirectly activates actb1 group.
rac1b group indirectly activates actb1 group.
actn4/actn1 activates actb1 group.
src/118104547 [SRC] activates pik3r2 group (pik3r2, pik3r3b, pik3r1, pik3cb, pik3cd, 118114686 [PIK3R1_2_3], 118117905 [PIK3R1_2_3], 118120902 [PIK3R1_2_3], 118102955 [PIK3CA_B_D], 118117868 [PIK3CA_B_D], 118121033 [PIK3CA_B_D]).
pik3r2 group indirectly activates akt3b group (akt3b, akt2, akt1, akt3a, 118121900 [AKT]).
akt3b group activates mtor by phosphorylation.
ptk2aa/118113315 [PTK2] activates pik3r2 group.
ilk/118106044 [ILK] inhibits gsk3ba by phosphorylation.
ilk/118106044 [ILK] activates akt3b group by phosphorylation.
gsk3ba inhibits ctnnb1/118124788 [CTNNB1] by phosphorylation.
ctnnb1/118124788 [CTNNB1] indirectly activates ccnd1 group (ccnd1, ccnd2a, ccndx, ccnd3, 118110121 [CCND1], 118101630 [CCND2]).
egf group (egf, vegfd, vegfc, hgfa, hgfb, igf1, igf3, pdgfab, pdgfba, pgfa, pgfb, pdgfd, pdgfc, vegfab, vegfba, 118103589 [VEGFC_D], 118115566 [PDGFA]) activates egfra group (egfra, erbb2, flt1, kdrl, flt4, igf1ra, igf1rb, kdr, met, pdgfra, pdgfrb, 118098524 [EGFR], 118122120 [PDGFRB]).
egfra group binds nck2a.
nck2a binds lims1/118119744 [LIMS1_2].

[Genes]
118102955: phosphatidylinositol 4,5-bisphosphate 3-kinase catalytic subunit alpha isoform [K00922; EC 2.7.1.153]
pik3cb (118106261): phosphatidylinositol 4,5-bisphosphate 3-kinase catalytic subunit beta isoform [K00922; EC 2.7.1.153]
pik3cd (118111369): phosphatidylinositol 4,5-bisphosphate 3-kinase catalytic subunit delta isoform [K00922; EC 2.7.1.153]
118117868: phosphatidylinositol 4,5-bisphosphate 3-kinase catalytic subunit alpha isoform [K00922; EC 2.7.1.153]
118121033: phosphatidylinositol 4,5-bisphosphate 3-kinase catalytic subunit alpha isoform [K00922; EC 2.7.1.153]
ctnnb1 (118113766): catenin beta 1 [K02105]
118124788: catenin beta 1 [K02105]
118114686: phosphoinositide-3-kinase regulatory subunit alpha/beta/delta [K02649]
118117905: phosphoinositide-3-kinase regulatory subunit alpha/beta/delta [K02649]
pik3r2 (118117936): phosphatidylinositol 3-kinase regulatory subunit beta [K02649]
118120902: phosphoinositide-3-kinase regulatory subunit alpha/beta/delta [K02649]
pik3r3b (118120979): phosphoinositide-3-kinase, regulatory subunit 3b (gamma) isoform X1 [K02649]
pik3r1 (118125392): phosphatidylinositol 3-kinase regulatory subunit alpha isoform X1 [K02649]
gsk3ba (118119791): glycogen synthase kinase-3 beta isoform X2 [K03083; EC 2.7.11.26]
vwf (118109952): von Willebrand factor [K03900]
fga (118102888): fibrinogen alpha chain [K03903]
fgb (118102679): fibrinogen beta chain [K03904]
fgg (118114920): fibrinogen gamma chain [K03905]
118117681: fibrinogen gamma chain [K03905]
118101979: LOW QUALITY PROTEIN: complement C3-like [K03990]
118103836: LOW QUALITY PROTEIN: complement C3 [K03990]
118125095: complement C3-like [K03990]
egf (118111983): pro-epidermal growth factor [K04357]
118115566: platelet-derived growth factor subunit A [K04359]
pdgfab (118123505): platelet-derived growth factor alpha polypeptide b [K04359]
118098524: melanoma receptor tyrosine-protein kinase isoform X1 [K04361; EC 2.7.10.1]
egfra (118117214): epidermal growth factor receptor [K04361; EC 2.7.10.1]
pdgfra (118121006): platelet-derived growth factor receptor alpha [K04363; EC 2.7.10.1]
118100454: ras-related C3 botulinum toxin substrate 1 [K04392]
rac1b (118123944): ras-related C3 botulinum toxin substrate 1b [K04392]
118104534: cell division control protein 42 homolog isoform X1 [K04393]
118110581: cell division control protein 42 homolog isoform X1 [K04393]
cdc42l (118113252): cell division cycle 42, like [K04393]
118124665: cell division control protein 42 homolog [K04393]
flna (118110670): filamin-A isoform X1 [K04437]
akt3b (118098902): RAC-gamma serine/threonine-protein kinase [K04456; EC 2.7.11.1]
akt2 (118106240): RAC-beta serine/threonine-protein kinase [K04456; EC 2.7.11.1]
akt1 (118116209): RAC-alpha serine/threonine-protein kinase isoform X1 [K04456; EC 2.7.11.1]
akt3a (118118965): RAC-gamma serine/threonine-protein kinase [K04456; EC 2.7.11.1]
118121900: RAC-beta serine/threonine-protein kinase isoform X1 [K04456; EC 2.7.11.1]
118110121: G1/S-specific cyclin-D1 isoform X1 [K04503]
ccnd1 (118113286): G1/S-specific cyclin-D1 [K04503]
118100262: thrombospondin 2/3/4/5 [K04659]
thbs3a (118113910): thrombospondin 2/3/4/5 [K04659]
thbs4a (118114817): thrombospondin 2/3/4/5 [K04659]
thbs2a (118118804): thrombospondin 2/3/4/5 [K04659]
118120660: thrombospondin 2/3/4/5 [K04659]
thbs4b (118125533): thrombospondin 2/3/4/5 [K04659]
erbb2 (118100226): receptor tyrosine-protein kinase erbB-2 isoform X1 [K05083; EC 2.7.10.1]
igf1ra (118109282): insulin-like growth factor 1a receptor [K05087; EC 2.7.10.1]
igf1rb (118122842): insulin-like growth factor 1b receptor [K05087; EC 2.7.10.1]
pdgfrb (118112689): platelet-derived growth factor receptor beta [K05089; EC 2.7.10.1]
118122120: platelet-derived growth factor receptor beta isoform X1 [K05089; EC 2.7.10.1]
flt1 (118098302): vascular endothelial growth factor receptor 1 [K05096; EC 2.7.10.1]
kdrl (118112191): vascular endothelial growth factor receptor kdr-like [K05096; EC 2.7.10.1]
flt4 (118111966): vascular endothelial growth factor receptor 3 [K05097; EC 2.7.10.1]
kdr (118121175): vascular endothelial growth factor receptor 2 isoform X1 [K05098; EC 2.7.10.1]
met (118109571): hepatocyte growth factor receptor [K05099; EC 2.7.10.1]
vegfab (118099307): LOW QUALITY PROTEIN: vascular endothelial growth factor Ab [K05448]
vegfba (118111819): vascular endothelial growth factor A [K05448]
118103589: vascular endothelial growth factor C [K05449]
vegfd (118114054): vascular endothelial growth factor D [K05449]
vegfc (118118972): vascular endothelial growth factor C [K05449]
pdgfd (118106220): platelet-derived growth factor D [K05450]
pdgfc (118112805): platelet-derived growth factor C isoform X1 [K05450]
igf1 (118101635): insulin-like growth factor I isoform X1 [K05459]
igf3 (118110683): insulin-like growth factor 3 [K05459]
hgfa (118101930): hepatocyte growth factor a isoform X1 [K05460]
hgfb (118110071): hepatocyte growth factor [K05460]
lamc1 (118117225): laminin, gamma 1 [K05635]
118102000: LOW QUALITY PROTEIN: laminin subunit beta-1 [K05636]
lama1 (118098930): laminin, alpha 1/2 [K05637]
lama2 (118099294): laminin, alpha 1/2 [K05637]
118109098: B-cadherin-like [K05689]
118118848: LOW QUALITY PROTEIN: cadherin-1 [K05689]
124851067: B-cadherin-like isoform X1 [K05689]
118114725: LOW QUALITY PROTEIN: actin, cytoplasmic [K05692]
118114726: actin, cytoplasmic [K05692]
actb1 (118119294): actin, cytoplasmic 1 [K05692]
actb2 (118124030): actin, cytoplasmic 2 [K05692]
124851089: actin, cytoplasmic [K05692]
actn4 (118105822): actinin alpha 1/4 [K05699]
actn1 (118116112): actinin alpha 1/4 [K05699]
118118985: vinculin isoform X1 [K05700]
118104547: proto-oncogene tyrosine-protein kinase Src isoform X1 [K05704; EC 2.7.10.2]
src (118110747): proto-oncogene tyrosine-protein kinase Src isoform X1 [K05704; EC 2.7.10.2]
fn1b (118104612): fibronectin 1 [K05717]
fn1a (118120537): fibronectin 1 [K05717]
118104052: integrin alpha L [K05718]
itgb1a (118098823): integrin beta 1 [K05719]
118117896: integrin beta 1 [K05719]
118113315: focal adhesion kinase 1 isoform X1 [K05725; EC 2.7.10.2]
ptk2aa (118124380): protein tyrosine kinase 2aa isoform X1 [K05725; EC 2.7.10.2]
arhgef6 (118112104): Rho guanine nucleotide exchange factor 6 [K05729]
118114909: paxillin [K05760]
col1a1b (118100704): collagen type I alpha [K06236]
col1a1a (118122763): collagen type I alpha [K06236]
col1a2 (118124348): collagen type I alpha [K06236]
col4a6 (118102426): collagen type IV alpha [K06237]
col4a5 (118102572): collagen type IV alpha [K06237]
col4a4 (118105979): collagen type IV alpha [K06237]
118106630: collagen type IV alpha [K06237]
118117558: collagen type IV alpha [K06237]
118117572: collagen type IV alpha [K06237]
col4a2 (118120390): collagen type IV alpha [K06237]
col4a1 (118120391): collagen type IV alpha [K06237]
col6a4a (118113107): collagen type VI alpha [K06238]
col6a1 (118117498): collagen type VI alpha [K06238]
col6a2 (118117614): collagen type VI alpha [K06238]
118119603: collagen type VI alpha [K06238]
118119821: collagen type VI alpha [K06238]
lama5 (118110597): laminin, alpha 3/5 [K06240]
118117187: laminin, alpha 3/5 [K06240]
lama4 (118099190): laminin, alpha 4 [K06241]
lamb2l (118111104): laminin, beta 2 [K06243]
lamb2 (118111619): laminin, beta 2 [K06243]
118105406: laminin, beta 3 [K06244]
lamb4 (118110169): laminin, beta 4 [K06245]
lamc2 (118117446): laminin, gamma 2 [K06246]
lamc3 (118098143): laminin, gamma 3 [K06247]
chad (118100216): chondroadherin [K06248]
reln (118109982): reelin [K06249; EC 3.4.21.-]
vtna (118106467): vitronectin [K06251]
vtnb (118121746): vitronectin [K06251]
tnxba (118113696): tenascin [K06252]
tncb (118114608): tenascin [K06252]
tnn (118117512): tenascin [K06252]
tnr (118118385): tenascin [K06252]
118124397: tenascin [K06252]
tnca (118125352): tenascin [K06252]
tln2b (118109157): talin [K06271]
tln2a (118113581): talin [K06271]
tln1 (118126045): talin [K06271]
118106044: integrin-linked protein kinase [K06272; EC 2.7.11.1]
ilk (118122525): integrin-linked protein kinase [K06272; EC 2.7.11.1]
parvb (118109396): parvin [K06275]
parvg (118109400): parvin [K06275]
parvaa (118109897): parvin [K06275]
itgb2 (118120134): integrin beta 2 [K06464]
itga1 (118125517): integrin alpha 1 [K06480]
itga2.2 (118114485): integrin alpha 2 [K06481]
itga3b (118100409): integrin alpha 3 [K06482]
118123769: integrin alpha 3 [K06482]
itga4 (118120033): integrin alpha 4 [K06483]
118104946: integrin alpha 5 [K06484]
itga5 (118110842): integrin alpha 5 [K06484]
118112717: integrin alpha 6 [K06485]
itga6b (118117956): integrin alpha 6 [K06485]
itga6a (118120251): integrin alpha 6 [K06485]
itgav (118119933): integrin alpha V [K06487]
118100614: integrin beta 3 [K06493]
itgb3a (118123790): integrin beta 3 [K06493]
itgb4 (118100462): integrin beta 4 [K06525]
vcam1b (118120652): vascular cell adhesion molecule 1 [K06527]
itga7 (118103526): integrin alpha 7 [K06583]
itga8 (118113467): integrin alpha 8 [K06584]
itga9 (118119014): integrin alpha 9 [K06585]
itga10 (118113482): integrin alpha 10 [K06586]
itga11b (118109318): integrin alpha 11 [K06587]
itga11a (118110170): integrin alpha 11 [K06587]
itgb5 (118119781): integrin beta 5 [K06588]
itgb6 (118105246): integrin beta 6 [K06589]
itgb8 (118125248): integrin beta 8 [K06591]
npnta (118100460): nephronectin [K06824]
118102894: nephronectin [K06824]
fbn1 (118112496): fibrillin 1 [K06825]
mtor (118110357): serine/threonine-protein kinase mTOR isoform X1 [K07203; EC 2.7.11.1]
rac2 (118124698): ras-related C3 botulinum toxin substrate 2 [K07860]
118100767: ras-related C3 botulinum toxin substrate 3 isoform X1 [K07861]
rac3a (118123199): ras-related C3 botulinum toxin substrate 3a [K07861]
col9a1a (118098466): collagen type IX alpha [K08131]
col9a3 (118110791): collagen type IX alpha [K08131]
col9a1b (118119513): collagen type IX alpha [K08131]
118124360: collagen type IX alpha [K08131]
col9a2 (118124364): collagen type IX alpha [K08131]
118101630: G1/S-specific cyclin-D2 [K10151]
ccnd2a (118110057): G1/S-specific cyclin-D2a isoform X1 [K10151]
ccndx (118123678): cyclin Dx [K10151]
ccnd3 (118103957): G1/S-specific cyclin-D3 [K10152]
tgfb1a (118105944): transforming growth factor, beta 1a [K13375]
thbs1b (118099418): thrombospondin 1 [K16857]
118116277: thrombospondin 1 [K16857]
pgfa (118099951): vascular endothelial growth factor A isoform X1 [K16859]
pgfb (118116899): placenta growth factor [K16859]
fermt1 (118099449): fermitin family homolog 1 [K17082]
fermt2 (118116233): kindlin 2 [K17083]
fermt3b (118112169): kindlin 3 [K17084]
pdgfba (118124023): uncharacterized protein DDB_G0271670 [K17386]
col2a1b (118103904): collagen type II alpha [K19719]
col2a1a (118111625): collagen type II alpha [K19719]
nck2a (118120326): NCK adaptor protein 2 [K19862]
lims1 (118109554): LIM and senescent cell antigen-like-containing domain protein 1/2 [K23354]
118119744: LIM and senescent cell antigen-like-containing domain protein 1/2 [K23354]
fras1 (118114452): extracelluar matrix protein FRAS1 [K23379]
frem1a (118102192): FRAS1-related extracelluar matrix protein 1/2 [K23380]
frem2b (118106126): FRAS1-related extracelluar matrix protein 1/2 [K23380]
frem1b (118121233): FRAS1-related extracelluar matrix protein 1/2 [K23380]
frem2a (118122701): FRAS1-related extracelluar matrix protein 1/2 [K23380]
flnba (118104743): filamin-B [K27392]

This pathway is Integrin signaling - Hippoglossus stenolepis (Pacific halibut).
KEGG pathway hsp04518
